Cell wall organisation > lignin > monolignol biosynthesis > Cyt-P450 hydroxylase scaffold protein (MSBP)
Salvia bowleyana, MapMan bin assignment (PLAZA 5.0)

Identifier: 21.6.1.9
Parent bin: Cell wall organisation > lignin > monolignol biosynthesis

Genes assigned to this bin (6):
SalBow2G1056, SalBow4G1087, SalBow4G1255, SalBow6G0055, SalBow6G6405, SalBow7G2372
